Glycerol degradation via glycerol kinase pathway in Hoyosella subflava DQS3-9A1

Class: Polyol metabolism. Proteins placed by automatic annotation (unreviewed entries).

Sub-pathway: sn-glycerol 3-phosphate from glycerol
Step 1 of 1: glycerol kinase (EC 2.7.1.30). Genes: glpK (AS9A_3845, F6EGP5), glpK (AS9A_4357, F6EM09)
  glycerol + ATP = sn-glycerol 3-phosphate + ADP + H(+) [RHEA:21644]
